Multi-process regulation > SnRK1-kinase regulatory system > SnRK1 protein kinase complex
Triticum aestivum, MapMan bin assignment (PLAZA 5.0)

Identifier: 27.3.1
Parent bin: Multi-process regulation > SnRK1-kinase regulatory system
Child terms with annotated genes: Multi-process regulation > SnRK1-kinase regulatory system > SnRK1 protein kinase complex > catalytic subunit alpha (17); Multi-process regulation > SnRK1-kinase regulatory system > SnRK1 protein kinase complex > regulatory subunit beta (11); Multi-process regulation > SnRK1-kinase regulatory system > SnRK1 protein kinase complex > regulatory subunit gamma (11); Multi-process regulation > SnRK1-kinase regulatory system > SnRK1 protein kinase complex > regulatory subunit betagamma (6)

Multi-process regulation > SnRK1-kinase regulatory system > SnRK1 protein kinase complex > catalytic subunit alpha (17):
- LOC123062000 (serine/threonine protein kinase OSK1)
- LOC123064241 (serine/threonine protein kinase OSK1)
- LOC123066653 (carbon catabolite-derepressing protein kinase-like)
- LOC123066656 (carbon catabolite-derepressing protein kinase-like)
- LOC123066665 (carbon catabolite-derepressing protein kinase-like)
- LOC123066666 (serine/threonine protein kinase OSK3)
- LOC123070702 (serine/threonine protein kinase OSK1)
- LOC123072508 (serine/threonine protein kinase OSK4)
- LOC123075685 (serine/threonine protein kinase OSK4)
- LOC123075687 (serine/threonine protein kinase OSK3)
- LOC123079114 (serine/threonine protein kinase OSK1)
- LOC123085565 (serine/threonine protein kinase OSK4)
- LOC123092476 (serine/threonine protein kinase OSK4)
- LOC123097790 (serine/threonine protein kinase OSK4)
- LOC123141566 (serine/threonine protein kinase OSK1)
- LOC123182738 (serine/threonine protein kinase OSK1)
- TraesCS4A03G0224500

Multi-process regulation > SnRK1-kinase regulatory system > SnRK1 protein kinase complex > regulatory subunit beta (11):
- LOC123184681 (SNF1-related protein kinase regulatory subunit beta-1)
- LOC123179767 (SNF1-related protein kinase regulatory subunit beta-3)
- LOC123184181 (SNF1-related protein kinase regulatory subunit beta-3)
- LOC123040565 (SNF1-related protein kinase regulatory subunit beta-1)
- LOC123097633 (SNF1-related protein kinase regulatory subunit beta-1)
- LOC123182434 (SNF1-related protein kinase regulatory subunit beta-1)
- TraesCS1B03G0012600
- LOC123092294 (SNF1-related protein kinase regulatory subunit beta-1)
- LOC123085713 (SNF1-related protein kinase regulatory subunit beta-1)
- LOC123051500 (SNF1-related protein kinase regulatory subunit beta-1)
- LOC123060657 (SNF1-related protein kinase regulatory subunit beta-1)

Multi-process regulation > SnRK1-kinase regulatory system > SnRK1 protein kinase complex > regulatory subunit gamma (11):
LOC123044285, LOC123080310, LOC123058391, LOC123072030, LOC123053130, LOC123188025, LOC123052166, LOC123045291, LOC123189038, LOC123065459, LOC123063115

Multi-process regulation > SnRK1-kinase regulatory system > SnRK1 protein kinase complex > regulatory subunit betagamma (6):
- LOC123045352 (sucrose nonfermenting 4-like protein)
- LOC123053192 (sucrose nonfermenting 4-like protein)
- LOC123087494 (sucrose nonfermenting 4-like protein)
- LOC123114442 (sucrose nonfermenting 4-like protein)
- LOC123123938 (sucrose nonfermenting 4-like protein)
- LOC123189106 (sucrose nonfermenting 4-like protein)
